LPS lipid A biosynthesis in Puniceibacterium sediminis

Class: Bacterial outer membrane biogenesis. Proteins placed by automatic annotation (unreviewed entries).

Member: glucosamine-1-phosphate N-acetyltransferase (EC 2.3.1.157); UDP-N-acetylglucosamine diphosphorylase (EC 2.7.7.23). Genes: glmU (SAMN06265370_11254, A0A238XNR1)
  alpha-D-glucosamine 1-phosphate + acetyl-CoA = N-acetyl-alpha-D-glucosamine 1-phosphate + CoA + H(+) [RHEA:13725]
  N-acetyl-alpha-D-glucosamine 1-phosphate + UTP + H(+) = UDP-N-acetyl-alpha-D-glucosamine + diphosphate [RHEA:13509]
Member: UDP-3-O-(3-hydroxymyristoyl)glucosamine N-acyltransferase (EC 2.3.1.191). Genes: lpxD (SAMN06265370_11721, A0A238YGR9)
  a UDP-3-O-[(3R)-3-hydroxyacyl]-alpha-D-glucosamine + a (3R)-hydroxyacyl-[ACP] = a UDP-2-N,3-O-bis[(3R)-3-hydroxyacyl]-alpha-D-glucosamine + holo-[ACP] + H(+) [RHEA:53836]
